Organism: Cucumis sativus
Source: MapMan bin assignment (MapMan store resource 536)

Genes assigned to this bin (1):
- csav3_6g036870

MapMan bin: Protein biosynthesis > organelle machinery > plastidial ribosome biogenesis > plastidial ribosome-associated proteins > ribosome biogenesis factor (PAC)
Identifier: 17.6.2.4.2
Parent bin: Protein biosynthesis > organelle machinery > plastidial ribosome biogenesis > plastidial ribosome-associated proteins
